A KEGG organism pathway
Organism: Acidaminococcus fermentans (Prokaryotes > Bacteria > other Bacillota > Acidaminococcus)
Genes are placed on KEGG's reference pathway by orthology. The organism may not use every step.

Reaction sequence 1:
(1) Acetyl-CoA <=> Acetyl phosphate. Acetyl-CoA + Orthophosphate <=> CoA + Acetyl phosphate (R00230, EC 2.3.1.8). Catalysed by phosphate acetyltransferase: Acfer_1471.
(2) Acetyl phosphate <=> Acetate. ATP + Acetate <=> ADP + Acetyl phosphate (R00315, EC 2.7.2.1). Catalysed by acetate kinase: Acfer_1400.

Further reactions:
L-Glutamate => 2-Oxoglutarate. L-Glutamate + NAD+ + H2O <=> 2-Oxoglutarate + Ammonia + NADH + H+ (R00243, EC 1.4.1.2). Catalysed by glutamate dehydrogenase: Acfer_1756.
Taurine => 5-L-Glutamyl-taurine. (5-L-Glutamyl)-peptide + Taurine <=> Peptide + 5-L-Glutamyl-taurine (R01687, EC 2.3.2.2). Catalysed by gamma-glutamyltranspeptidase / glutathione hydrolase: Acfer_2041.

The pathway described above: Taurine and hypotaurine metabolism - Acidaminococcus fermentans
KEGG pathway afn00430
Class: Metabolism > Metabolism of other amino acids

Modules complete in this genome:
Phosphate acetyltransferase-acetate kinase pathway, acetyl-CoA => acetate (M00579)
